Pathway: Mismatch repair - Vibrio aestuarianus 08_114_4T3
KEGG pathway vaes03430
Organism: Vibrio aestuarianus 08_114_4T3 (Prokaryotes > Bacteria > other Gammaproteobacteria > Vibrionales)
Projected from a reference pathway through KEGG orthologs, so not all of it need apply to this organism.
Only part of this genome's gene assignments is listed here.
Class: Genetic Information Processing > Replication and repair

[Genes]
dnaE (MCL31_10640): DNA polymerase III subunit alpha [K02337; EC 2.7.7.7]
dnaN (MCL31_06830): DNA polymerase III subunit beta [K02338; EC 2.7.7.7]
mutS (MCL31_04535): DNA mismatch repair protein MutS [K03555]
mutH (MCL31_03855): DNA mismatch repair protein MutH [K03573]
